A KEGG organism pathway
Organism: Mycolicibacterium boenickei (Prokaryotes > Bacteria > Actinomycetota > Mycolicibacterium)
Derived from the reference map by orthology, which does not show that the pathway is active here.

Reaction sequence 1:
(1) Phosphoenolpyruvate + D-Erythrose 4-phosphate => 2-Dehydro-3-deoxy-D-arabino-heptonate 7-phosphate. Phosphoenolpyruvate + D-Erythrose 4-phosphate + H2O <=> 2-Dehydro-3-deoxy-D-arabino-heptonate 7-phosphate + Orthophosphate (R01826, EC 2.5.1.54). Catalysed by 3-deoxy-7-phosphoheptulonate synthase: aroG (MBOE_36870), MBOE_47740.
(2) 2-Dehydro-3-deoxy-D-arabino-heptonate 7-phosphate => 3-Dehydroquinate. 2-Dehydro-3-deoxy-D-arabino-heptonate 7-phosphate <=> 3-Dehydroquinate + Orthophosphate (R03083, EC 4.2.3.4). Catalysed by 3-dehydroquinate synthase: aroB (MBOE_46190).
(3) 3-Dehydroquinate <=> 3-Dehydroshikimate. 3-Dehydroquinate <=> 3-Dehydroshikimate + H2O (R03084, EC 4.2.1.10). Catalysed by 3-dehydroquinate dehydratase II: aroQ (MBOE_55360).
(4) 3-Dehydroshikimate <=> Shikimate. Shikimate + NADP+ <=> 3-Dehydroshikimate + NADPH + H+ (R02413, EC 1.1.1.25). Catalysed by shikimate dehydrogenase: MBOE_25060.
(5) Shikimate => Shikimate 3-phosphate. ATP + Shikimate <=> ADP + Shikimate 3-phosphate (R02412, EC 2.7.1.71). Catalysed by shikimate kinase: aroK_2 (MBOE_46200).
(6) Shikimate 3-phosphate <=> 5-O-(1-Carboxyvinyl)-3-phosphoshikimate. Phosphoenolpyruvate + Shikimate 3-phosphate <=> Orthophosphate + 5-O-(1-Carboxyvinyl)-3-phosphoshikimate (R03460, EC 2.5.1.19). Catalysed by 3-phosphoshikimate 1-carboxyvinyltransferase: aroA (MBOE_55590).
(7) 5-O-(1-Carboxyvinyl)-3-phosphoshikimate => Chorismate. 5-O-(1-Carboxyvinyl)-3-phosphoshikimate <=> Chorismate + Orthophosphate (R01714, EC 4.2.3.5). Catalysed by chorismate synthase: aroC (MBOE_46210).

Reaction sequence 2 (genes listed for only part of it):
(1) Chorismate => Anthranilate. Chorismate + Ammonia <=> Anthranilate + Pyruvate + H2O (R00985, EC 4.1.3.27). Catalysed by anthranilate synthase component I: trpE (MBOE_44080). Alternatively: Chorismate + L-Glutamine <=> Anthranilate + Pyruvate + L-Glutamate (R00986, EC 4.1.3.27). Catalysed by anthranilate synthase component I: trpE.
(2) Anthranilate <=> N-(5-Phospho-D-ribosyl)anthranilate. Reaction R01073. No gene is listed for this step.
(3) N-(5-Phospho-D-ribosyl)anthranilate <=> 1-(2-Carboxyphenylamino)-1-deoxy-D-ribulose 5-phosphate (R03509, EC 5.3.1.24). Catalysed by phosphoribosyl isomerase A: priA_1 (MBOE_44200).
(4) 1-(2-Carboxyphenylamino)-1-deoxy-D-ribulose 5-phosphate <=> Indoleglycerol phosphate. 1-(2-Carboxyphenylamino)-1-deoxy-D-ribulose 5-phosphate <=> Indoleglycerol phosphate + CO2 + H2O (R03508, EC 4.1.1.48). Catalysed by indole-3-glycerol phosphate synthase: trpC (MBOE_44060).
(5) Indoleglycerol phosphate <=> L-Tryptophan. L-Serine + Indoleglycerol phosphate <=> L-Tryptophan + D-Glyceraldehyde 3-phosphate + H2O (R02722, EC 4.2.1.20). Catalysed by tryptophan synthase alpha chain: trpA (MBOE_44040); tryptophan synthase beta chain: trpB (MBOE_44050); tryptophan synthase beta chain: MBOE_43180.

Reaction sequence 3:
(1) Chorismate <=> Prephenate (R01715, EC 5.4.99.5). Catalysed by chorismate mutase: MBOE_24150, MBOE_53900.
(2) Prephenate => Phenylpyruvate. Prephenate <=> Phenylpyruvate + H2O + CO2 (R01373, EC 4.2.1.51). Catalysed by prephenate dehydratase: pheA (MBOE_09390).
(3) Phenylpyruvate <=> L-Phenylalanine. L-Phenylalanine + 2-Oxoglutarate <=> Phenylpyruvate + L-Glutamate (R00694, EC 2.6.1.9). Catalysed by histidinol-phosphate aminotransferase: pat (MBOE_08540), MBOE_36150, hisC (MBOE_44230), MBOE_61520.

Reaction sequence 4:
(1) Chorismate <=> Prephenate. Reaction R01715 (MBOE_24150, MBOE_53900), as in step 1 of reaction sequence 3.
(2) Prephenate <=> 3-(4-Hydroxyphenyl)pyruvate. Prephenate + NAD+ <=> 3-(4-Hydroxyphenyl)pyruvate + CO2 + NADH + H+ (R01728, EC 1.3.1.12). Catalysed by prephenate dehydrogenase: MBOE_08330.
(3) 3-(4-Hydroxyphenyl)pyruvate <=> L-Tyrosine. L-Tyrosine + 2-Oxoglutarate <=> 3-(4-Hydroxyphenyl)pyruvate + L-Glutamate (R00734, EC 2.6.1.9). Catalysed by histidinol-phosphate aminotransferase: pat, MBOE_36150, hisC, MBOE_61520.

Further reactions:
L-Arogenate => L-Phenylalanine. L-Arogenate <=> L-Phenylalanine + H2O + CO2 (R00691, EC 4.2.1.51). Catalysed by prephenate dehydratase: pheA.
Indoleglycerol phosphate <=> Indole. Indoleglycerol phosphate <=> Indole + D-Glyceraldehyde 3-phosphate (R02340, EC 4.2.1.20). Catalysed by tryptophan synthase alpha chain: trpA; tryptophan synthase beta chain: trpB; tryptophan synthase beta chain: MBOE_43180.
Indole => L-Tryptophan. L-Serine + Indole <=> L-Tryptophan + H2O (R00674, EC 4.2.1.20). Catalysed by tryptophan synthase alpha chain: trpA; tryptophan synthase beta chain: trpB; tryptophan synthase beta chain: MBOE_43180.
L-Phenylalanine => L-Tyrosine. Tetrahydrobiopterin + L-Phenylalanine + Oxygen <=> Dihydrobiopterin + L-Tyrosine + H2O (R01795, EC 1.14.16.1). Catalysed by phenylalanine-4-hydroxylase: MBOE_42650.

Compounds on the reference map, across all species:
Phosphoenolpyruvate; L-Tryptophan; L-Phenylalanine; L-Tyrosine; Anthranilate; 5-Phospho-alpha-D-ribose 1-diphosphate; Phenylpyruvate; 3,4-Dihydroxybenzoate; Chorismate; Prephenate; D-Erythrose 4-phosphate; Quinate; D-Fructose 1,6-bisphosphate; L-Aspartate 4-semialdehyde; Indole; Shikimate; 3-Hydroxybenzoate; L-Arogenate; 3-Dehydroquinate; D-Fructose 1-phosphate; 3-(4-Hydroxyphenyl)pyruvate; 5-O-(1-Carboxyvinyl)-3-phosphoshikimate; 1-(2-Carboxyphenylamino)-1-deoxy-D-ribulose 5-phosphate; 3-Dehydroshikimate; Shikimate 3-phosphate; Indoleglycerol phosphate; N-(5-Phospho-D-ribosyl)anthranilate; 2-Dehydro-3-deoxy-D-arabino-heptonate 7-phosphate; 6-Deoxy-5-ketofructose 1-phosphate; 2-Amino-3,7-dideoxy-D-threo-hept-6-ulosonic acid; L-Homophenylalanine; 2-Oxo-4-phenylbutyric acid; 2-Benzylmalic acid; 3-Benzylmalic acid; (4R,5R)-4,5-Dihydroxycyclohexa-1(6),2-diene-1-carboxylate

Name of this pathway: Phenylalanine, tyrosine and tryptophan biosynthesis - Mycolicibacterium boenickei
KEGG pathway mbok00400
Class: Metabolism > Amino acid metabolism

Modules complete in this genome:
Shikimate pathway, phosphoenolpyruvate + erythrose-4P => chorismate (M00022)

Related pathways:
Glycolysis / Gluconeogenesis; Pentose phosphate pathway; Ubiquinone and other terpenoid-quinone biosynthesis; Tyrosine metabolism; Phenylalanine metabolism; Benzoate degradation; Tryptophan metabolism; Carbon fixation by Calvin cycle; Folate biosynthesis; Biosynthesis of siderophore group nonribosomal peptides; Biosynthesis of enediyne antibiotics
